A KEGG organism pathway
Organism: Pseudomonas orientalis (Prokaryotes > Bacteria > other Gammaproteobacteria > Pseudomonas)
The steps and any description are KEGG's general ones. This genome's genes are matched to them by orthology.
Only part of this genome's gene assignments is listed here.

[Reactions]
  Succinate semialdehyde => Succinate. Succinate semialdehyde + NAD+ + H2O <=> Succinate + NADH + H+ (R00713, EC 1.2.1.16, 1.2.1.24). Catalysed by succinate-semialdehyde dehydrogenase / glutarate-semialdehyde dehydrogenase: BOP93_00900; succinate-semialdehyde dehydrogenase: BOP93_17070.
  Succinate semialdehyde => Succinate. Succinate semialdehyde + NADP+ + H2O <=> Succinate + NADPH + H+ (R00714, EC 1.2.1.16, 1.2.1.79). Catalysed by succinate-semialdehyde dehydrogenase / glutarate-semialdehyde dehydrogenase: BOP93_00900; succinate-semialdehyde dehydrogenase: BOP93_17070.
  Nicotinate D-ribonucleotide <=> Nicotinate. Nicotinate D-ribonucleotide + Diphosphate + ADP + Orthophosphate <=> Nicotinate + 5-Phospho-alpha-D-ribose 1-diphosphate + ATP + H2O + H+ (R01724, EC 6.3.4.21). Catalysed by nicotinate phosphoribosyltransferase: BOP93_02580.

Name of this pathway: Nicotinate and nicotinamide metabolism - Pseudomonas orientalis
KEGG pathway poi00760
Class: Metabolism > Metabolism of cofactors and vitamins
